Unassigned in Schlesneria paludicola DSM 18645
Subsystem of AGORA2 Schlesneria paludicola DSM 18645, a genome-scale metabolic model of Schlesneria paludicola DSM 18645, version 2.01. It holds 5 reactions and 3 genes.

1. Propanoate:CoA ligase (AMP-forming) irreversible (r0318i)
   ATP + H+ + Propionate → Propinol adenylate + Diphosphate  (cytosol)
   Genes: g.24393.CDS.4028

2. Propinol Adenylate:Coa Ligase (AMP-Forming) Ec:6.2.1.17 Ec:6.2.1.1 (r0220)
   Propinol adenylate + CoA ⇌ AMP + H+ + Propanoyl-CoA  (cytosol)
   Genes: g.24393.CDS.4028
   MetaNetX MNXR5630

3. ATP:(R)-Glycerate 3-Phosphotransferase Ec:2.7.1.31 (r0339)
   ATP + D-glycerate → 3-Phospho-D-glycerate + ADP + H+  (cytosol)
   Genes: g.24393.CDS.2214
   MetaNetX MNXR2756

4. Isocitrate:NADP+ Oxidoreductase (Decarboxylating) Ec:1.1.1.42 (r0422)
   Isocitrate + NADP+ ⇌ oxalatosuccinate(3-) + H+ + NADPH  (cytosol)
   Genes: g.24393.CDS.3031
   KEGG R01899; MetaNetX MNXR105340

5. Oxalosuccinate:NADP+ Oxidoreductase (Decarboxylating) Ec:1.1.1.42 (r0082)
   oxalatosuccinate(3-) + H+ → 2-Oxoglutarate + CO2  (cytosol)
   Genes: g.24393.CDS.3031
   KEGG R00268; MetaNetX MNXR105305